Staphyloxanthin biosynthesis in Hymenobacter ginkgonis

Class: Carotenoid biosynthesis. Proteins placed by automatic annotation (unreviewed entries).

Other members. Genes: GO988_18485 (A0A7K1TIX2)
